Organism: Rhodotorula toruloides NP11. Proteins placed by automatic annotation (unreviewed entries).

Other members. Genes: RHTO_02416 (M7WSF0)

Pathway: nitrate reduction (assimilation) (nitrogen metabolism) in Rhodotorula toruloides NP11.
